Agmatine biosynthesis in Prevotella heparinolytica

Class: Amine and polyamine biosynthesis. Proteins placed by automatic annotation (unreviewed entries).

Sub-pathway: agmatine from L-arginine
Step 1 of 1: arginine decarboxylase (EC 4.1.1.19). Genes: speA (EII33_07425, A0A3P2AA46)
  L-arginine + H(+) = agmatine + CO2 [RHEA:17641]
